# A6ICS4
Organism: Rattus norvegicus (translated from human by orthology)
Evidence: text mining, prediction, high-throughput screens or automatic expansion of pathway diagrams; not curated as such by hand
Identifier: A6ICS4

Text-mined or predicted regulation:
- Transcription factors without a cited paper, each regulates transcription of A6ICS4: A0A8I5ZMQ8, Fos, Foxa1, Gata3, Tal1 [PAZAR, DoRothEA confidence D]; A6IQQ6 [ReMap, DoRothEA confidence D]; A6IYS9 [HOCOMOCO, ReMap, DoRothEA confidence C]; Six5, Tfap2c [ENCODE-proximal]